Organism: Micromonospora globispora. Proteins placed by automatic annotation (unreviewed entries).

Sub-pathway: L-alanine and anthranilate from L-kynurenine
Step 1 of 1: kynureninase (EC 3.7.1.3). Genes: kynU (DLJ46_21745, A0A317JZA3)
  L-kynurenine + H2O = anthranilate + L-alanine + H(+) [RHEA:16813]
  3-hydroxy-L-kynurenine + H2O = 3-hydroxyanthranilate + L-alanine + H(+) [RHEA:25143]

Pathway: L-kynurenine degradation (amino-acid degradation) in Micromonospora globispora.
